Gluconeogenesis in Guillardia theta CCMP2712

Class: Carbohydrate biosynthesis. Proteins placed by automatic annotation (unreviewed entries).

Member: triose-phosphate isomerase (EC 5.3.1.1). Genes: GUITHDRAFT_166901 (L1I523), GUITHDRAFT_158654 (L1ILQ4), GUITHDRAFT_151608 (L1JL52)
  D-glyceraldehyde 3-phosphate = dihydroxyacetone phosphate [RHEA:18585]
Member: phosphoenolpyruvate carboxykinase (ATP) (EC 4.1.1.49). Genes: GUITHDRAFT_155712 (L1IEN4)
  oxaloacetate + ATP = phosphoenolpyruvate + ADP + CO2 [RHEA:18617]
